Organism: Cepphus grylle. Proteins placed by automatic annotation (unreviewed entries).

Sub-pathway: orotate from (S)-dihydroorotate (quinone route)
Step 1 of 1: dihydroorotate dehydrogenase (quinone) (EC 1.3.5.2). Genes: Dhodh (CEPGRY_R00717, A0A7L3RLL1)
  (S)-dihydroorotate + a quinone = orotate + a quinol [RHEA:30187]

Sub-pathway: UMP from orotate
Step 2 of 2: orotidine-5'-phosphate decarboxylase (EC 4.1.1.23); orotate phosphoribosyltransferase (EC 2.4.2.10). Genes: Umps (CEPGRY_R04661, A0A7L3RKP1)
  orotidine 5'-phosphate + H(+) = UMP + CO2 [RHEA:11596]
  orotidine 5'-phosphate + diphosphate = orotate + 5-phospho-alpha-D-ribose 1-diphosphate [RHEA:10380]

Pathway: UMP biosynthesis via de novo pathway (pyrimidine metabolism) in Cepphus grylle.
